EMBL GEMs Flavobacterium ummariense DS 12, a genome-scale metabolic model of Flavobacterium ummariense DS 12: subsystems with one or two reactions
The model file names no subsystems; reactions are grouped by the subsystem or pathway that their identifiers have in BiGG, VMH, KEGG or MetaCyc, so a group may be only a fragment of its pathway.

- 2-Oxoglutarate + H+ + Isochorismate -> 2-Succinyl-6-hydroxy-2,4-cyclohexadiene-1-carboxylate + CO2 + Pyruvate in the cytosol. 2 succinyl 6 hydroxy 2 4 cyclohexadiene 1 carboxylate synthase (EC 2.2.1.9, 2.5.1.64, 4.1.1.71), encoded by WP_091526550.1.
Subsystem: Ubiquinone and other terpenoid-quinone biosynthesis

- CoA + 3-Oxoadipyl-CoA -> Acetyl-CoA + Succinyl-CoA in the cytosol. 3-oxoadipyl-CoA thiolase (EC 2.3.1.174), no gene assigned.
Subsystem: Benzoate degradation

- 4-Aminobutanal + H2O + NADP+ -> 4-Aminobutanoate + 2 H+ + NADPH in the cytosol. 4-Aminobutyraldehyde:NAD+ oxidoreductase (EC 1.2.1.3), encoded by WP_091526095.1.
Subsystem: Urea cycle and metabolism of amino groups

- N-Acetyl-D-glucosamine 6-phosphate <-> N-Acetyl-D-glucosamine 1-phosphate in the cytosol. Phosphoacetylglucosamine mutase (EC 5.4.2.3), no gene assigned.
Subsystem: Aminosugars metabolism

- Crotonoyl-CoA + H+ + NADH -> Butanoyl-CoA + NAD+ in the cytosol. Acyl-CoA dehydrogenase (butanoyl-CoA) (EC 1.3.99.2), encoded by WP_091522690.1 or WP_091526166.1.
- H+ + Trans-Hex-2-enoyl-CoA + NADH -> Hexanoyl-CoA (n-C6:0CoA) + NAD+ in the cytosol. Acyl-CoA dehydrogenase (hexanoyl-CoA) (EC 1.3.1.44), encoded by WP_091522690.1.
Subsystem: Fatty Acid Degradation

- CoA + H2O -> 2 H+ + Pantetheine 4'-phosphate + Adenosine 3',5'-bisphosphate in the cytosol. Acyl Carrier Protein Synthase (EC 3.6.1.-), encoded by WP_091521615.1.
- D-4'-Phosphopantothenate + CTP + L-Cysteine -> N-((R)-4-Phosphopantothenoyl)-L-cysteine + CDP + H+ + Phosphate in the cytosol. Phosphopantothenate-cysteine ligase (EC 6.3.2.5), encoded by WP_091525105.1.
Subsystem: Vitamins and Cofactor Biosynthesis

- ATP + CoA + Propionate (n-C3:0) -> AMP + Propanoyl-CoA + Diphosphate in the cytosol. Acetyl-CoA synthase (propionate) (EC 6.2.1.17), encoded by WP_091521424.1 or WP_091521428.1.
- ATP + Bicarbonate + Propanoyl-CoA -> ADP + H+ + (S)-Methylmalonyl-CoA + Phosphate in the cytosol. Propionyl-CoA carboxylase (EC 6.4.1.3), encoded by WP_091518620.1 or (WP_091518616.1 and WP_091518620.1).
Subsystem: Propanoate metabolism

- 5-amino-1-(5-phospho-D-ribosyl)imidazole + CO2 <-> 5-amino-1-(5-phospho-D-ribosyl)imidazole-4-carboxylate + H+ in the cytosol. Phosphoribosylaminoimidazole carboxylase (EC 4.1.1.21), encoded by WP_091522327.1 and WP_091522332.1.
Subsystem: IMP Biosynthesis

- Hydrogen peroxide + Methanol -> Formaldehyde + 2 H2O in the cytosol. Peroxidase (multiple substrates) (EC 1.11.1.7), encoded by WP_091522214.1.
- Formaldehyde + H2O + NAD+ -> Formate + 2 H+ + NADH in the cytosol. Aldehyde dehydrogenase  formaldehyde  NAD (EC 1.2.1.46), encoded by WP_091524916.1.
Subsystem: Redox Metabolism

- H2O + NAD+ + Indole 3 acetaldehyde -> 2 H+ + NADH + Indole 3 acetate in the cytosol. Aldehyde dehydrogenase (indole-3-acetaldehyde, NAD) (EC 1.2.1.3), encoded by WP_091522349.1.
Subsystem: Tryptophan metabolism

- ATP + Deoxyadenosine -> ADP + DAMP + H+ in the cytosol. Deoxyadenosine kinase (EC 2.7.1.76), encoded by WP_091521796.1.
- ATP + Deoxyguanosine -> ADP + DGMP + H+ in the cytosol. Deoxyguanosine kinase (EC 2.7.1.113, 2.7.1.145, 2.7.1.74), encoded by WP_091518955.1.
Subsystem: Purine metabolism

- H+ + NADPH + O2 + Stearoyl-CoA (n-C18:0CoA) -> 2 H2O + NADP+ + Octadecenoyl-CoA (n-C18:1CoA) in the cytosol. Stearoyl CoA desaturase  n C180CoA   n C181CoA (EC 1.14.19.1), no gene assigned.
- ATP + 9 CoA + 8 FAD + 8 H2O + 8 NAD+ + Octadecanoate (n-C18:0) -> 9 Acetyl-CoA + AMP + 8 FADH2 + 8 H+ + 8 NADH + Diphosphate in the cytosol. Fatty acid oxidation (octadecanoate), no gene assigned.
Subsystem: Fatty Acid Metabolism

- Dihydroneopterin -> Glycolaldehyde + 2 Amino 4 hydroxy 6 hydroxymethyl 7 8 dihydropteridine in the cytosol. Dihydroneopterin aldolase, encoded by WP_091518248.1.
Subsystem: Folate biosynthesis

- CoA + 2 H2O + 1,2-Dihydroxy-1,2-dihydrophenylacetyl-CoA -> (3S)-3-Hydroxyadipyl-CoA + Acetyl-CoA + H+ + H2 in the cytosol. 1,2-Dihydroxy-1,2-dihydrophenylacetyl-CoA Hydratase/Isomerase/Ketothiolase complex, no gene assigned.
Subsystem: Phenylacetyl-CoA pathway

- H+ + NADH + 6,7-Dihydrobiopterin -> NAD+ + Tetrahydrobiopterin in the cytosol. 6,7-dihydropteridine reductase (EC 1.5.1.34), encoded by WP_091524140.1.
Subsystem: Tetrahydrobiopterin

- Farnesyl diphosphate + 7 Isopentenyl diphosphate -> 7 Diphosphate + All trans Decaprenyl diphosphate in the cytosol. Decaprenyl synthase (EC 2.5.1.91), encoded by WP_091522048.1.
- Isopentenyl diphosphate + All trans Decaprenyl diphosphate -> Diphosphate + Undecaprenyl diphosphate in the cytosol. Undecaprenyl-diphosphate synthase, encoded by WP_091522048.1.
Subsystem: Polyprenyl Metabolism

- ATP + CoA + Hexadecanoate (n-C16:0) -> AMP + Palmitoyl-CoA (n-C16:0CoA) + Diphosphate in the cytosol. Fatty acid  CoA ligase  hexadecanoate (EC 6.2.1.3), encoded by WP_091526179.1.
- ATP + CoA + Octadecenoate (n-C18:1) -> AMP + Octadecenoyl-CoA (n-C18:1CoA) + Diphosphate in the cytosol. Fatty acid  CoA ligase  octadecenoate, no gene assigned.
Subsystem: Fatty acid activation

- 2 Fe3+ [extracellular space] + Ubiquinol [cytosol] -> 2 Fe2+ [extracellular space] + 2 H+ [extracellular space] + Ubiquinone [cytosol]. Quinon:iron(III) oxidoreductase, no gene assigned.
- 3 H+ [cytosol] + NADH [cytosol] + Ubiquinone [cytosol] -> NAD+ [cytosol] + 2 H+ [extracellular space] + Ubiquinol [cytosol]. NADH dehydrogenase, encoded by WP_091517817.1.
Subsystem: Energy Metabolism

- H2O + Formamide -> Formate + Ammonium in the cytosol. FORAMD (EC 3.5.1.49), no gene assigned.
Subsystem: Carbohydrates and related molecules

- Acetoacetate + Succinyl-CoA -> Acetoacetyl-CoA + Succinate in the cytosol. 3-oxoacid CoA-transferase (Succinyl-CoA: acetoacetate) (EC 2.8.3.5), encoded by WP_091520857.1 or WP_091520861.1 or (WP_091520857.1 and WP_091520861.1).
- Menaquinone 8 [cytosol] + Succinate [cytosol] + 2 H+ [periplasm] -> Fumarate [cytosol] + 2 H+ [cytosol] + Menaquinol 8 [cytosol]. Fumarate reductase / succinate dehydrogenase (irreversible) (periplasmic, membrane potential dissipating), encoded by WP_091523394.1 and WP_091523398.1 and WP_091523402.1.
Subsystem: Central Metabolism

- D-Galactarate [extracellular space] + H+ [extracellular space] <-> D-Galactarate [cytosol] + H+ [cytosol]. D-galactarte transport via proton symport, reversible, encoded by WP_091520024.1.
Subsystem: Putative Transporters

- Glycine + H+ + Lipoylprotein -> CO2 + S Aminomethyldihydrolipoylprotein in the cytosol. Glycine-cleavage complex (EC 1.4.4.2), no gene assigned.
Subsystem: Glycine, serine and threonine metabolism

- 5,6,7,8-Tetrahydrofolate + S Aminomethyldihydrolipoylprotein -> 5,10-Methylenetetrahydrofolate + Ammonium + Dihydrolipolprotein in the cytosol. Glycine cleavage complex (EC 2.1.2.10), encoded by WP_091525690.1 or (WP_091525289.1 and WP_091525690.1).
Subsystem: One carbon pool by folate

- H2O + (R)-S-Lactoylglutathione -> Reduced glutathione + H+ + D-Lactate in the cytosol. Hydroxyacylglutathione hydrolase (EC 3.1.2.6), encoded by WP_091524167.1.
- Dihydroxyacetone phosphate -> Methylglyoxal + Phosphate in the cytosol. Methylglyoxal synthase (EC 4.2.3.3), spontaneous (no gene).
Subsystem: Methylglyoxal Metabolism

- (R)-S-Lactoylglutathione <-> Reduced glutathione + Methylglyoxal in the cytosol. Glyoxalase I; Ni-dependent (EC 4.4.1.5), no gene assigned.
Subsystem: Calvin cycle/Pentose phosphate pathway

- 2 Reduced glutathione + Hydrogen peroxide -> Oxidized glutathione + 2 H2O in the cytosol. Glutathione peridoxase (EC 1.11.1.9), encoded by WP_091525019.1 or WP_091526552.1.
Subsystem: Glutathione metabolism

- CO2 + H2O <-> H+ + Bicarbonate in the cytosol. HCO3 equilibration reaction (EC 4.2.1.1), encoded by WP_091522493.1 or WP_091522496.1 or WP_091522499.1 (can also be spontaneous).
Subsystem: Butanoate metabolism

- Hydroxymethylglutaryl CoA -> Acetoacetate + Acetyl-CoA in the cytosol. Hydroxymethylglutaryl-CoA lyase (EC 4.1.3.4), encoded by WP_091525706.1.
Subsystem: Terpenoid backbone biosynthesis

- Acetyl-CoA + 22 H+ + 8 Malonyl-CoA + 15 NADPH -> 8 CO2 + 9 CoA + 7 H2O + 15 NADP+ + Octadecenoate (n-C18:1) in the cytosol. B-ketoacyl synthetase (n-C18:1), encoded by WP_091523282.1 and WP_091526413.1.
- Acetyl-CoA + 19 H+ + 7 Malonyl-CoA + 13 NADPH -> 7 CO2 + 8 CoA + 6 H2O + Hexadecenoate (n-C16:1) + 13 NADP+ in the cytosol. B-ketoacyl synthetase (n-C16:1), encoded by WP_091523282.1 and WP_091526413.1.
Subsystem: Fatty acid synthesis

- Acetyl-CoA + 20 H+ + 7 Malonyl-CoA + 14 NADPH -> 7 CO2 + 8 CoA + 6 H2O + Hexadecanoate (n-C16:0) + 14 NADP+ in the cytosol. B-ketoacyl synthetase (palmitate, n-C16:0) (EC 2.3.1.85), encoded by WP_091523282.1 and WP_091526413.1.
Subsystem: Fatty acid elongation

- Potassium [cytosol] + H+ [extracellular space] -> H+ [cytosol] + Potassium [extracellular space]. Potassium transport out via proton antiport, encoded by WP_091519792.1 or WP_091519795.1 or WP_091519802.1 or WP_091519806.1 or WP_091519809.1 or WP_091519813.1.
Subsystem: Channel-type facilitator

- CoA + NAD+ + Propanal <-> H+ + NADH + Propanoyl-CoA in the cytosol. Methylmalonate-semialdehyde dehydrogenase (propanol) (EC 1.2.1.87), no gene assigned.
Subsystem: 1 2 Propanediol Catabolism

- H+ + Ammonia <-> Ammonium in the cytosol. Ammomnium proton dissociation, spontaneous (no gene).
Subsystem: Other

- ATP + H2O -> ADP + H+ + Phosphate in the cytosol. Nucleoside-triphosphatase (ATP) (EC 3.6.4.9), encoded by WP_091520167.1 or WP_091521778.1 or WP_091525978.1.
- ATP + H2O -> ADP + H+ + Phosphate in the cytosol. ATP maintenance requirement (EC 3.6.1.15, 3.6.1.3, 3.6.1.5), spontaneous (no gene).
Subsystem: Biomass and maintenance functions

- Nitrate + Reduced thioredoxin -> H2O + Nitrite + Oxidized thioredoxin in the cytosol. NTRARz, encoded by WP_091525817.1.
Subsystem: Nitrite metabolism

- H+ + Pyruvate + Lipoamide -> CO2 + S-Acetyldihydrolipoamide in the cytosol. Pyruvate dehydrogenase (lipoamide) (EC 1.2.4.1), encoded by WP_091519272.1.
- CoA + S-Acetyldihydrolipoamide <-> Acetyl-CoA + Dihydrolipoamide in the cytosol. Pyruvate dehydrogenase (dihydrolipoamide) reversible (EC 2.3.1.12), no gene assigned.
Subsystem: Gluconeogenesis

- H2 + O2 + Phenylacetyl-CoA -> 1,2-Dihydroxy-1,2-dihydrophenylacetyl-CoA in the cytosol. Phenylacetyl-CoA oxygenase/reductase, no gene assigned.
Subsystem: Phenylalanine metabolism

- O2 + L-Phenylalanine + Tetrahydrobiopterin -> H2O + L-Tyrosine + 6,7-Dihydrobiopterin in the cytosol. L-Phenylalanine,tetrahydrobiopterin:oxygen oxidoreductase (4-hydroxylating) Phenylalanine, tyrosine and tryptophan biosynthesis EC:1.14.16.1, encoded by WP_091522870.1.
Subsystem: Homogentisate Pathway

- ATP + Diphosphate -> ADP + Inorganic triphosphate in the cytosol. Polyphosphate kinase, encoded by WP_091519147.1 or WP_091525139.1.
- ATP + Phosphate -> ADP + Diphosphate in the cytosol. Polyphosphate kinase, encoded by WP_091519147.1 or WP_091525139.1.
Subsystem: Respiration

- O2 + Pyridoxine -> Hydrogen peroxide + Pyridoxal in the cytosol. Pyridoxine oxidase (EC 1.4.3.5), encoded by WP_091525833.1.
Subsystem: Vitamin B6 metabolism

- 2 Hydrogen peroxide + Pyridoxamine -> 2 H2O + Ammonium + 0.5 O2 + Pyridoxal in the cytosol. Pyridoxal oxidase (EC 1.4.3.5), encoded by WP_091525833.1.
Subsystem: Pyridoxine Metabolism

- Hydrogen peroxide + Reduced thioredoxin -> 2 H2O + Oxidized thioredoxin in the cytosol. Hydrogen peroxide reductase (thioredoxin) (EC 1.11.1.16), encoded by (WP_091517547.1 and WP_091526012.1) or (WP_091523211.1 and WP_091526012.1).
Subsystem: Cofactor and Prosthetic Group Metabolism

- H2O + UDP-N-acetyl-D-glucosamine -> N-Acetyl-D-mannosamine + H+ + UDP in the cytosol. UDP-N-acetyl-D-glucosamine 2-epimerase (Hydrolysis) (EC 5.1.3.7), encoded by WP_091524485.1.
Subsystem: Aminosugar metabolism